Organism: Secale cereale
Source: MapMan bin assignment (PLAZA 5.0)

Genes assigned to this bin (3):
- GWHGASIY005993
- GWHGASIY013782
- GWHGASIY016856

MapMan bin: RNA processing > RNA surveillance > non-canonical RNA decapping and decay > exoribonuclease (RAT1/XRN2)
Identifier: 16.4.3.2
Parent bin: RNA processing > RNA surveillance > non-canonical RNA decapping and decay
